Tetrahydrofolate interconversion in Fundicoccus ignavus

Class: One-carbon metabolism. Proteins placed by automatic annotation (unreviewed entries).

Member: glycine hydroxymethyltransferase (EC 2.1.2.1). Genes: glyA (GIY09_06325, A0A6I2GYJ6)
  (6R)-5,10-methylene-5,6,7,8-tetrahydrofolate + glycine + H2O = (6S)-5,6,7,8-tetrahydrofolate + L-serine [RHEA:15481]
Member: formate--tetrahydrofolate ligase (EC 6.3.4.3). Genes: fhs (GIY09_02005, A0A6I2GA70)
  (6S)-5,6,7,8-tetrahydrofolate + formate + ATP = (6R)-10-formyltetrahydrofolate + ADP + phosphate [RHEA:20221]
Member: methenyltetrahydrofolate cyclohydrolase (EC 3.5.4.9); methylenetetrahydrofolate dehydrogenase (NADP(+)) (EC 1.5.1.5). Genes: folD (GIY09_04765, A0A6I2GBN3)
  (6R)-5,10-methenyltetrahydrofolate + H2O = (6R)-10-formyltetrahydrofolate + H(+) [RHEA:23700]
  (6R)-5,10-methylene-5,6,7,8-tetrahydrofolate + NADP(+) = (6R)-5,10-methenyltetrahydrofolate + NADPH [RHEA:22812]
